Coenzyme metabolism > tetrapyrrol biosynthesis > heme biosynthesis and modification > phytochromobilin synthase
Digitaria exilis, MapMan bin assignment (PLAZA 5.0)

Identifier: 7.12.5.3
Parent bin: Coenzyme metabolism > tetrapyrrol biosynthesis > heme biosynthesis and modification

Genes assigned to this bin (2):
- Dexi5B01G0038480
- Dexi5A01G0038720
